Pyridoxine 5'-phosphate biosynthesis in Atlanticothrix silvestris CENA357

Class: Cofactor biosynthesis. Proteins placed by automatic annotation (unreviewed entries).

Sub-pathway: pyridoxine 5'-phosphate from D-erythrose 4-phosphate
Step 4 of 5: 4-hydroxythreonine-4-phosphate dehydrogenase (EC 1.1.1.262). Genes: pdxA (I8751_09915, A0A8J7L543)
  4-(phosphooxy)-L-threonine + NAD(+) = 3-amino-2-oxopropyl phosphate + CO2 + NADH [RHEA:32275]
Step 5 of 5: pyridoxine 5'-phosphate synthase (EC 2.6.99.2). Genes: pdxJ (I8751_10500, A0A8J7L201)
  3-amino-2-oxopropyl phosphate + 1-deoxy-D-xylulose 5-phosphate = pyridoxine 5'-phosphate + phosphate + 2 H2O + H(+) [RHEA:15265]
